# Protein biosynthesis > ribosome biogenesis > large ribosomal subunit (LSU) > LSU processome > pre-60S ribosomal subunit nuclear assembly > assembly factor (RPF1)

Organism: Brassica napus
Source: MapMan bin assignment (PLAZA 5.0)

Genes assigned to this bin (2):
- A09p01120
- C09p01200

Identifier: 17.1.2.2.1.4
Parent bin: Protein biosynthesis > ribosome biogenesis > large ribosomal subunit (LSU) > LSU processome > pre-60S ribosomal subunit nuclear assembly
